Organism: Streptomyces cyaneochromogenes. Proteins placed by automatic annotation (unreviewed entries).

Sub-pathway: menaquinol from 1,4-dihydroxy-2-naphthoate
Step 2 of 2: demethylmenaquinone methyltransferase (EC 2.1.1.163). Genes: menG (EJ357_27090, A0A3S9MBJ1)
  a 2-demethylmenaquinol + S-adenosyl-L-methionine = a menaquinol + S-adenosyl-L-homocysteine + H(+) [RHEA:42640]

Not placed at a step:
Member: futalosine hydrolase (EC 3.2.2.26). Genes: mqnB (EJ357_20480, A0A3Q9F1C9)
  futalosine + H2O = dehypoxanthine futalosine + hypoxanthine [RHEA:25904]
Member: aminodeoxyfutalosine synthase (EC 2.5.1.120). Genes: mqnE (EJ357_26895, A0A3S9MBT4)
  3-[(1-carboxyvinyl)-oxy]benzoate + S-adenosyl-L-methionine + H2O = 6-amino-6-deoxyfutalosine + hydrogencarbonate + L-methionine + H(+) [RHEA:33075]
Member: cyclic dehypoxanthinyl futalosine synthase (EC 1.21.98.1). Genes: mqnC (EJ357_27065, A0A3Q9EVV7)
  dehypoxanthine futalosine + S-adenosyl-L-methionine = cyclic dehypoxanthinylfutalosinate + 5'-deoxyadenosine + L-methionine + H(+) [RHEA:33083]
Member: 5,8-dihydroxy-2-naphthoate synthase (EC 4.1.99.29). Genes: mqnD (EJ357_20485, A0A3Q9ET72)
  cyclic dehypoxanthinylfutalosinate = 1,4-dihydroxy-6-naphthoate + dihydroxyacetone [RHEA:33087]
Member: chorismate dehydratase (EC 4.2.1.151). Genes: mqnA (EJ357_27050, A0A3S9MC23)
  chorismate = 3-[(1-carboxyvinyl)-oxy]benzoate + H2O [RHEA:40051]
Other members. Genes: menC (EJ357_17600, A0A3S9M7B2)

Pathway: menaquinone biosynthesis (quinol/quinone metabolism) in Streptomyces cyaneochromogenes.
